DTTP biosynthesis in Rhizopogon vinicolor AM-OR11-026

Class: Pyrimidine metabolism. Proteins placed by automatic annotation (unreviewed entries).

Member: thymidylate synthase (EC 2.1.1.45). Genes: K503DRAFT_717075 (A0A1B7N2S6)
  dUMP + (6R)-5,10-methylene-5,6,7,8-tetrahydrofolate = 7,8-dihydrofolate + dTMP [RHEA:12104]
